N-acetylneuraminate degradation in Micromonospora robiginosa

Class: Amino-sugar metabolism. Proteins placed by automatic annotation (unreviewed entries).

Sub-pathway: D-fructose 6-phosphate from N-acetylneuraminate
Step 3 of 5: N-acylglucosamine-6-phosphate 2-epimerase (EC 5.1.3.9). Genes: nanE (H1D33_18450, A0A7L6B176)
  an N-acyl-D-glucosamine 6-phosphate = an N-acyl-D-mannosamine 6-phosphate [RHEA:23932]
